Organism: Clostridium amylolyticum. Proteins placed by automatic annotation (unreviewed entries).

Sub-pathway: L-asparagine from L-aspartate (ammonia route)
Step 1 of 1: aspartate--ammonia ligase (EC 6.3.1.1). Genes: asnA (SAMN05444401_1666, A0A1M6ERF3)
  L-aspartate + NH4(+) + ATP = L-asparagine + AMP + diphosphate + H(+) [RHEA:11372]

Pathway: L-asparagine biosynthesis (amino-acid biosynthesis) in Clostridium amylolyticum.
